Gluconeogenesis in Trametes cinnabarina

Class: Carbohydrate biosynthesis. Proteins placed by automatic annotation (unreviewed entries).

Member: triose-phosphate isomerase (EC 5.3.1.1). Genes: BN946_scf185008.g125 (A0A060SFU5)
  D-glyceraldehyde 3-phosphate = dihydroxyacetone phosphate [RHEA:18585]
Member: phosphoenolpyruvate carboxykinase (ATP) (EC 4.1.1.49). Genes: BN946_scf184643.g4 (A0A060SPY3)
  oxaloacetate + ATP = phosphoenolpyruvate + ADP + CO2 [RHEA:18617]
